Peroxisome - Boleophthalmus pectinirostris (great blue-spotted mudskipper)
KEGG pathway bpec04146
Organism: Boleophthalmus pectinirostris (great blue-spotted mudskipper) (Eukaryotes > Animals > Fishes > other Teleostei)
The steps and any description are KEGG's general ones. This genome's genes are matched to them by orthology.
Class: Cellular Processes > Transport and catabolism

Peroxisomes are essential organelles that play a key role in redox signalling and lipid homeostasis. They contribute to many crucial metabolic processes such as fatty acid oxidation, biosynthesis of ether lipids and free radical detoxification. The biogenesis of peroxisomes starts with the early peroxins PEX3, PEX16 and PEX19 and proceeds via several steps. The import of membrane proteins into peroxisomes needs PEX19 for recognition, targeting and insertion via docking at PEX3. Matrix proteins in the cytosol are recognized by peroxisomal targeting signals (PTS) and transported to the docking complex at the peroxisomal membrane. Peroxisomes' deficiencies lead to severe and often fatal inherited peroxisomal disorders (PD). PDs are usually classified in two groups. The first group is disorders of peroxisome biogenesis which include Zellweger syndrome, and the second group is single peroxisomal enzyme deficiencies.

Interactions and regulation (reference wiring, genes placed by orthology):
  pex1 is linked to pex6 (relation type not given).
  pex6 is linked to pex26 (relation type not given).
  pex7 is linked to pex5la/pex5 (relation type not given).
  pex5la/pex5 is linked to pex14 (relation type not given).
  pex13 is linked to pex14 (relation type not given).

Genes:
  pex16 (110158176): peroxisomal biogenesis factor 16 [K13335]
  pex3 (110154720): peroxisomal biogenesis factor 3 [K13336]
  pex19 (110157834): peroxisomal biogenesis factor 19 [K13337]
  abcd3a (110174632): ATP-binding cassette sub-family D member 3 [K05677; EC 7.6.2.4]
  pex1 (110167263): peroxisome biogenesis factor 1 [K13338; EC 3.6.4.-]
  pex6 (110166227): peroxisome biogenesis factor 6 isoform X1 [K13339; EC 3.6.4.-]
  pex26 (110161863): peroxisome assembly protein 26 [K13340]
  pex7 (110160109): peroxisomal biogenesis factor 7 [K13341]
  pex5la (110160035): PEX5-related protein [K13342]
  pex5 (110163063): peroxisomal biogenesis factor 5 isoform X1 [K13342]
  pex14 (110164717): peroxisomal membrane protein PEX14 isoform X1 [K13343]
  pex13 (110154530): peroxisome biogenesis factor 13 [K13344]
  pex12 (110162388): peroxisome assembly protein 12 [K13345]
  pex10 (110165634): peroxisome biogenesis factor 10 [K13346; EC 2.3.2.27]
  pex2 (110160862): peroxisome biogenesis factor 2 [K06664; EC 2.3.2.27, 2.3.2.36]
  pxmp2 (110169855): peroxisomal membrane protein 2 [K13347]
  mpv17l2 (110173725): mpv17-like protein 2 [K13348]
  mpv17 (110167004): protein Mpv17 [K13348]
  si:ch211-120k19.1 (110163167): mpv17-like protein [K13349]
  mpv17l (110168187): mpv17-like protein [K13349]
  pxmp4 (110173774): peroxisomal membrane protein 4 [K13350]
  pex11a (110169688): peroxisomal membrane protein 11A-like [K13351]
  pex11b (110167924): peroxisomal membrane protein 11B [K13352]
  pex11g (110162845): peroxisomal membrane protein 11C [K13353]
  slc25a17l (110167922): peroxisomal membrane protein PMP34-like [K13354]
  slc25a17 (110155747): peroxisomal membrane protein PMP34-like [K13354]
  hacl1 (110171659): 2-hydroxyacyl-CoA lyase 1 [K12261; EC 4.1.2.63]
  amacr (110157507): alpha-methylacyl-CoA racemase [K01796; EC 5.1.99.4]
  phyh (110161769): phytanoyl-CoA dioxygenase, peroxisomal [K00477; EC 1.14.11.18]
  acox1 (110166142): peroxisomal acyl-coenzyme A oxidase 1 isoform X1 [K00232; EC 1.3.3.6]
  acox3 (110170775): peroxisomal acyl-coenzyme A oxidase 3 [K00232; EC 1.3.3.6]
  110166186: peroxisomal acyl-coenzyme A oxidase 1-like [K00232; EC 1.3.3.6]
  110156769: peroxisomal acyl-coenzyme A oxidase 1-like [K00232; EC 1.3.3.6]
  hsd17b4 (110167024): peroxisomal multifunctional enzyme type 2 isoform X1 [K12405; EC 1.1.1.-, 4.2.1.107, 4.2.1.119]
  scp2a (110173449): non-specific lipid-transfer protein isoform X1 [K08764; EC 2.3.1.176]
  110173461: non-specific lipid-transfer protein-like [K08764; EC 2.3.1.176]
  110171280: acyl-coenzyme A amino acid N-acyltransferase 1-like [K00659; EC 2.3.1.65, 3.1.2.27, 3.1.2.2]
  110171322: LOW QUALITY PROTEIN: bile acid-CoA:amino acid N-acyltransferase-like [K00659; EC 2.3.1.65, 3.1.2.27, 3.1.2.2]
  110161506: bile acid-CoA:amino acid N-acyltransferase-like [K00659; EC 2.3.1.65, 3.1.2.27, 3.1.2.2]
  ehhadh (110166609): peroxisomal bifunctional enzyme isoform X1 [K07514; EC 4.2.1.17, 1.1.1.35, 5.3.3.8]
  acaa1 (110175545): 3-ketoacyl-CoA thiolase, peroxisomal [K07513; EC 2.3.1.16]
  decr2 (110159721): peroxisomal 2,4-dienoyl-CoA reductase isoform X1 [K13237; EC 1.3.1.124]
  ech1 (110172707): delta(3,5)-Delta(2,4)-dienoyl-CoA isomerase, mitochondrial isoform X1 [K12663; EC 5.3.3.21]
  abcd1 (110154448): ATP-binding cassette sub-family D member 1-like [K05675; EC 7.6.2.4]
  110166344: ATP-binding cassette sub-family D member 2-like [K05676; EC 7.6.2.4]
  abcd4 (110155513): ATP-binding cassette sub-family D member 4 [K05678; EC 7.6.2.8]
  110172898: very long-chain acyl-CoA synthetase-like [K08746; EC 6.2.1.-, 6.2.1.3]
  110172911: very long-chain acyl-CoA synthetase-like [K08746; EC 6.2.1.-, 6.2.1.3]
  110172932: very long-chain acyl-CoA synthetase-like [K08746; EC 6.2.1.-, 6.2.1.3]
  zgc:101540 (110169329): very long-chain acyl-CoA synthetase-like [K08746; EC 6.2.1.-, 6.2.1.3]
  acsl3b (110157819): long-chain-fatty-acid--CoA ligase 3-like [K01897; EC 6.2.1.3]
  110156356: long-chain-fatty-acid--CoA ligase 1-like [K01897; EC 6.2.1.3]
  110155915: long-chain-fatty-acid--CoA ligase 6-like [K01897; EC 6.2.1.3]
  acsl5 (110154209): long-chain-fatty-acid--CoA ligase 5 [K01897; EC 6.2.1.3]
  acsl4a (110158116): long-chain-fatty-acid--CoA ligase 4 [K01897; EC 6.2.1.3]
  acsl1a (110165426): long-chain-fatty-acid--CoA ligase 1 [K01897; EC 6.2.1.3]
  acsl2 (110169878): long-chain-fatty-acid--CoA ligase 5-like isoform X1 [K01897; EC 6.2.1.3]
  acsl3 (110154558): long-chain-fatty-acid--CoA ligase 3 [K01897; EC 6.2.1.3]
  pecr (110170433): peroxisomal trans-2-enoyl-CoA reductase [K07753; EC 1.3.1.38]
  eci2 (110162685): enoyl-CoA delta isomerase 2, mitochondrial [K13239; EC 5.3.3.8]
  nudt7 (110166868): peroxisomal coenzyme A diphosphatase NUDT7 [K17879; EC 3.6.1.77]
  nudt12 (110175643): peroxisomal NADH pyrophosphatase NUDT12 [K03426; EC 3.6.1.22]
  nudt19 (110175495): LOW QUALITY PROTEIN: nucleoside diphosphate-linked moiety X motif 19 [K13355; EC 3.6.1.77]
  acot8 (110154578): acyl-coenzyme A thioesterase 8 [K11992; EC 3.1.2.27]
  110161890: carnitine O-acetyltransferase-like [K00624; EC 2.3.1.7]
  zgc:154046 (110169872): carnitine O-acetyltransferase [K00624; EC 2.3.1.7]
  cratb (110173284): carnitine O-acetyltransferase-like [K00624; EC 2.3.1.7]
  110163072: peroxisomal carnitine O-octanoyltransferase-like [K05940; EC 2.3.1.137]
  110163075: peroxisomal carnitine O-octanoyltransferase-like [K05940; EC 2.3.1.137]
  mlycd (110169372): malonyl-CoA decarboxylase, mitochondrial [K01578; EC 4.1.1.9]
  gnpat (110164113): dihydroxyacetone phosphate acyltransferase isoform X1 [K00649; EC 2.3.1.42]
  110153837: dihydroxyacetone phosphate acyltransferase-like [K00649; EC 2.3.1.42]
  agps (110166627): alkyldihydroxyacetonephosphate synthase, peroxisomal [K00803; EC 2.5.1.26]
  si:dkey-97m3.1 (110161797): LOW QUALITY PROTEIN: fatty acyl-CoA reductase 1-like [K13356; EC 1.2.1.84]
  110169347: fatty acyl-CoA reductase 1-like isoform X1 [K13356; EC 1.2.1.84]
  mvk (110156749): mevalonate kinase-like [K00869; EC 2.7.1.36]
  pmvk (110173784): phosphomevalonate kinase isoform X1 [K13273; EC 2.7.4.2]
  agxta (110154705): serine--pyruvate aminotransferase [K00830; EC 2.6.1.44, 2.6.1.45, 2.6.1.51]
  agxtb (110158361): serine--pyruvate aminotransferase-like [K00830; EC 2.6.1.44, 2.6.1.45, 2.6.1.51]
  dao (110169884): D-amino-acid oxidase isoform X1 [K00273; EC 1.4.3.3]
  110159979: D-aspartate oxidase-like [K00272; EC 1.4.3.1]
  110159981: D-aspartate oxidase-like [K00272; EC 1.4.3.1]
  idh2 (110169301): isocitrate dehydrogenase [NADP], mitochondrial [K00031; EC 1.1.1.42]
  idh1 (110170564): isocitrate dehydrogenase [NADP] cytoplasmic [K00031; EC 1.1.1.42]
  110175464: isocitrate dehydrogenase [NADP], mitochondrial-like [K00031; EC 1.1.1.42]
  paox (110157178): peroxisomal N(1)-acetyl-spermine/spermidine oxidase isoform X1 [K00308; EC 1.5.3.13]
  pipox (110166751): peroxisomal sarcosine oxidase [K00306; EC 1.5.3.1, 1.5.3.7]
  hmgcl (110155686): hydroxymethylglutaryl-CoA lyase, mitochondrial [K01640; EC 4.1.3.4]
  hmgcll1 (110157195): 3-hydroxymethyl-3-methylglutaryl-CoA lyase, cytoplasmic [K01640; EC 4.1.3.4]
  hao1 (110167801): hydroxyacid oxidase 1 [K11517; EC 1.1.3.15]
  hao2 (110156186): hydroxyacid oxidase 2 [K11517; EC 1.1.3.15]
  cat (110161254): catalase [K03781; EC 1.11.1.6]
  prdx5 (110165132): peroxiredoxin-5, mitochondrial [K11187; EC 1.11.1.24]
  sod1 (110158373): superoxide dismutase [Cu-Zn] [K04565; EC 1.15.1.1]
  sod2 (110162706): superoxide dismutase [Mn], mitochondrial [K04564; EC 1.15.1.1]
  110175701: peroxiredoxin-1-like [K13279; EC 1.11.1.24]
  prdx1 (110173535): peroxiredoxin-1 isoform X1 [K13279; EC 1.11.1.24]
  gstk1 (110163056): glutathione S-transferase kappa 1 [K13299; EC 2.5.1.18]
  xdh (110166494): xanthine dehydrogenase/oxidase [K00106; EC 1.17.1.4, 1.17.3.2]
  dhrs4 (110171969): dehydrogenase/reductase SDR family member 4-like [K11147; EC 1.1.-.-]

Related pathways:
  Fatty acid degradation; Primary bile acid biosynthesis; Purine metabolism; Glycerophospholipid metabolism; Ether lipid metabolism; Retinol metabolism; Terpenoid backbone biosynthesis; PPAR signaling pathway
